Prostaglandin biosynthesis in Ignelater luminosus

Class: Lipid metabolism. Proteins placed by automatic annotation (unreviewed entries).

Other members. Genes: ILUMI_08242 (A0A8K0D4T0)
